Purine nucleoside salvage in Alkaliphilus peptidifermentans DSM 18978

Class: Purine metabolism. Proteins placed by automatic annotation (unreviewed entries).

Member: purine-nucleoside phosphorylase (EC 2.4.2.1). Genes: SAMN03080606_03434 (A0A1G5KEK2), SAMN03080606_03433 (A0A1G5KGA2)
  a purine 2'-deoxy-D-ribonucleoside + phosphate = a purine nucleobase + 2-deoxy-alpha-D-ribose 1-phosphate [RHEA:36431]
